L-methionine biosynthesis via de novo pathway in Catenaria anguillulae PL171

Class: Amino-acid biosynthesis. Proteins placed by automatic annotation (unreviewed entries).

Sub-pathway: L-homoserine from L-aspartate
Step 3 of 3: homoserine dehydrogenase (EC 1.1.1.3). Genes: BCR44DRAFT_1493603 (A0A1Y2HCN2)
  L-homoserine + NADP(+) = L-aspartate 4-semialdehyde + NADPH + H(+) [RHEA:15761]

Sub-pathway: L-methionine from L-homocysteine (MetH route)
Step 1 of 1: methionine synthase (EC 2.1.1.13). Genes: BCR44DRAFT_51179 (A0A1Y2I5E0)
  (6S)-5-methyl-5,6,7,8-tetrahydrofolate + L-homocysteine = (6S)-5,6,7,8-tetrahydrofolate + L-methionine [RHEA:11172]

Not placed at a step:
Other members. Genes: BCR44DRAFT_1425804 (A0A1Y2HZ78)
